Phospholipid metabolism in Heterotrigona itama

Class: Lipid metabolism. Proteins placed by automatic annotation (unreviewed entries).

Other members. Genes: MHI_LOCUS988066 (A0A6V7HKL1)
